# MYO18B
Organism: Homo sapiens
Evidence: text mining, prediction, high-throughput screens or automatic expansion of pathway diagrams; not curated as such by hand
Identifier: Q8IUG5
Protein name: Unconventional myosin-XVIIIb

Text-mined or predicted regulation:
1. RUNX1 (Runt-related transcription factor 1) regulates transcription of MYO18B [PAZAR, DoRothEA confidence D; PMID 20019798]
2. Transcription factors without a cited paper, each regulates transcription of MYO18B: ASCL1, BMAL1, CLOCK, KLF13, MAFG, PDX1, SMAD1, ZNF318, ZNF83 [ReMap, DoRothEA confidence D]; CEBPA [JASPAR, PAZAR, DoRothEA confidence C]; CTCF, EGR1, ESR1, ETS1, FOS, FOXA1, GATA2, GATA3, HNF4A, PRDM14, SOX2, STAT1, TFAP2C [PAZAR, DoRothEA confidence D]; LEF1 [HOCOMOCO, ReMap, DoRothEA confidence C]